Organism: Phaeobacter gallaeciensis. Proteins placed by automatic annotation (unreviewed entries).

Sub-pathway: XMP from xanthine
Step 1 of 1: xanthine phosphoribosyltransferase (EC 2.4.2.22); hypoxanthine phosphoribosyltransferase (EC 2.4.2.8). Genes: gpt (JL2886_00034, A0A1B0ZLD7)
  XMP + diphosphate = xanthine + 5-phospho-alpha-D-ribose 1-diphosphate [RHEA:10800]
  IMP + diphosphate = hypoxanthine + 5-phospho-alpha-D-ribose 1-diphosphate [RHEA:17973]
  GMP + diphosphate = guanine + 5-phospho-alpha-D-ribose 1-diphosphate [RHEA:25424]

Pathway: XMP biosynthesis via salvage pathway (purine metabolism) in Phaeobacter gallaeciensis.
